A KEGG organism pathway
Organism: Campylobacter cuniculorum (Prokaryotes > Bacteria > Campylobacterota > Campylobacter)
Genes are placed on KEGG's reference pathway by orthology. The organism may not use every step.

Reaction sequence 1
1. L-Aspartate => 4-Phospho-L-aspartate. ATP + L-Aspartate <=> ADP + 4-Phospho-L-aspartate (R00480, EC 2.7.2.4). Catalysed by aspartate kinase: lysC (CCUN_0878).
2. 4-Phospho-L-aspartate => L-Aspartate 4-semialdehyde. L-Aspartate 4-semialdehyde + Orthophosphate + NADP+ <=> 4-Phospho-L-aspartate + NADPH + H+ (R02291, EC 1.2.1.11). Catalysed by aspartate-semialdehyde dehydrogenase: asd (CCUN_1265).
3. L-Aspartate 4-semialdehyde <=> L-Homoserine. L-Homoserine + NAD+ <=> L-Aspartate 4-semialdehyde + NADH + H+ (R01773, EC 1.1.1.3). Catalysed by homoserine dehydrogenase: hom (CCUN_0231). Alternatively: L-Homoserine + NADP+ <=> L-Aspartate 4-semialdehyde + NADPH + H+ (R01775, EC 1.1.1.3). Catalysed by homoserine dehydrogenase: hom.
4. L-Homoserine => O-Phospho-L-homoserine. ATP + L-Homoserine <=> ADP + O-Phospho-L-homoserine (R01771, EC 2.7.1.39). Catalysed by homoserine kinase: thrB (CCUN_1782).
5. O-Phospho-L-homoserine => L-Threonine. O-Phospho-L-homoserine + H2O <=> L-Threonine + Orthophosphate (R01466, EC 4.2.3.1). Catalysed by threonine synthase: thrC (CCUN_0811).

Reaction sequence 2
1. 3-Phospho-D-glycerate <=> 3-Phosphonooxypyruvate. 3-Phospho-D-glycerate + NAD+ <=> 3-Phosphonooxypyruvate + NADH + H+ (R01513, EC 1.1.1.95). Catalysed by D-3-phosphoglycerate dehydrogenase / 2-oxoglutarate reductase: serA (CCUN_0921).
2. 3-Phosphonooxypyruvate <=> O-Phospho-L-serine. O-Phospho-L-serine + 2-Oxoglutarate <=> 3-Phosphonooxypyruvate + L-Glutamate (R04173, EC 2.6.1.52). Catalysed by phosphoserine aminotransferase: serC (CCUN_1692).
3. O-Phospho-L-serine => L-Serine. O-Phospho-L-serine + H2O <=> L-Serine + Orthophosphate (R00582, EC 3.1.3.3). Catalysed by phosphoserine phosphatase: serB (CCUN_1808).

Further reactions
- Glycine <=> L-Serine. 5,10-Methylenetetrahydrofolate + Glycine + H2O <=> Tetrahydrofolate + L-Serine (R00945, EC 2.1.2.1). Catalysed by glycine hydroxymethyltransferase: glyA (CCUN_0158).
- L-Serine => Pyruvate. L-Serine <=> Pyruvate + Ammonia (R00220, EC 4.3.1.19). Catalysed by threonine dehydratase: ilvA (CCUN_0821).
- L-Allothreonine => L-2-Amino-3-oxobutanoic acid. L-Allothreonine + NADP+ <=> L-2-Amino-3-oxobutanoic acid + NADPH + H+ (R10851, EC 1.1.1.381). Catalysed by 3-hydroxy acid dehydrogenase / malonic semialdehyde reductase: CCUN_0826.
- L-Threonine => 2-Oxobutanoate. L-Threonine <=> 2-Oxobutanoate + Ammonia (R00996, EC 4.3.1.19). Catalysed by threonine dehydratase: ilvA.
- L-Serine => Phosphatidylserine. CDP-diacylglycerol + L-Serine <=> CMP + Phosphatidylserine (R01800, EC 2.7.8.8). Catalysed by CDP-diacylglycerol---serine O-phosphatidyltransferase: pssA (CCUN_1181).
- L-Serine => L-Tryptophan. L-Serine + Indoleglycerol phosphate <=> L-Tryptophan + D-Glyceraldehyde 3-phosphate + H2O (R02722, EC 4.2.1.20). Catalysed by tryptophan synthase alpha chain: trpA (CCUN_1631); tryptophan synthase beta chain: trpB (CCUN_1632).
- 2-Phospho-D-glycerate <=> 3-Phospho-D-glycerate (R01518, EC 5.4.2.12). Catalysed by 2,3-bisphosphoglycerate-independent phosphoglycerate mutase: pgm (CCUN_1347).

Compounds on the reference map, across all species
CO2; Ammonia; Pyruvate; Glycine; Glyoxylate; L-Aspartate; L-Serine; L-Tryptophan; L-Cysteine; Tetrahydrofolate; 2-Oxobutanoate; Choline; 5,10-Methylenetetrahydrofolate; Hydroxypyruvate; L-Threonine; 3-Phospho-D-glycerate; Sarcosine; D-Glycerate; L-Homoserine; Creatine; 5-Aminolevulinate; L-Aspartate 4-semialdehyde; Methylglyoxal; Betaine aldehyde; Guanidinoacetate; 2-Phospho-D-glycerate; Betaine; D-Serine; 1,3-Diaminopropane; O-Phospho-L-serine; N,N-Dimethylglycine; O-Phospho-L-homoserine; [Protein]-S8-aminomethyldihydrolipoyllysine; Aminoacetone; Lipoylprotein; L-Cystathionine; Phosphatidylserine; Dihydrolipoylprotein; 4-Phospho-L-aspartate; (R)-1-Aminopropan-2-ol; 3-Phosphonooxypyruvate; L-2,4-Diaminobutanoate; L-2-Amino-3-oxobutanoic acid; L-Allothreonine; Ectoine; N(gamma)-Acetyldiaminobutyrate; 5-Hydroxyectoine; N(alpha)-Acetyl-L-2,4-diaminobutyrate; (2S,3S)-2-Acetamido-3-hydroxy-4-aminobutyrate; 4-Amino-L-allothreonine

The pathway described above: Glycine, serine and threonine metabolism - Campylobacter cuniculorum
KEGG pathway ccun00260
Class: Metabolism > Amino acid metabolism

Serine is derived from 3-phospho-D-glycerate, an intermediate of glycolysis, and glycine is derived from serine. Threonine is an essential amino acid, which animals cannot synthesize. In bacteria and plants, threonine is derived from aspartate.

Modules complete in this genome
- Serine biosynthesis, glycerate-3P => serine (M00020)
- Threonine biosynthesis, aspartate => homoserine => threonine (M00018)

Related pathways
- Glycolysis / Gluconeogenesis; Citrate cycle (TCA cycle); Purine metabolism; Alanine, aspartate and glutamate metabolism; Cysteine and methionine metabolism; Valine, leucine and isoleucine biosynthesis; Lysine biosynthesis; Arginine and proline metabolism; Cyanoamino acid metabolism; D-Amino acid metabolism; Glycerophospholipid metabolism; Pyruvate metabolism; Glyoxylate and dicarboxylate metabolism; Propanoate metabolism; Methane metabolism; Porphyrin metabolism; Sulfur metabolism
